Biotin biosynthesis in Salinimicrobium tongyeongense HN-2-9-2

Genome GCF_026109735.1 (Bacteroidota); 5 of 8 orthologous groups present.

- UbiE, Ubiquinone/menaquinone biosynthesis C-methylase UbiE/MenG (COG2226): JRG66_RS00180 (WP_265163717.1, 205 aa), JRG66_RS00335 (WP_265163747.1, 296 aa), JRG66_RS03210 (WP_265164307.1, 255 aa), JRG66_RS03320 (WP_265164328.1, 242 aa), JRG66_RS13215 (WP_265163240.1, 216 aa), JRG66_RS14250 (WP_265163432.1, 244 aa)
- CypX, Cytochrome P450 (COG2124; EC 1.14.14.46): JRG66_RS01980 (WP_265164072.1, 413 aa), JRG66_RS05415 (WP_265164780.1, 441 aa)
- BioF, 7-keto-8-aminopelargonate synthetase (COG0156; EC 2.3.1.47): JRG66_RS02810 (WP_265164217.1, 811 aa), JRG66_RS07880 (WP_265162221.1, 398 aa), JRG66_RS12125 (WP_265163029.1, 419 aa)
- BioA, Adenosylmethionine-8-amino-7-oxononanoate aminotransferase (COG0161; EC 2.6.1.62): JRG66_RS11145 (WP_265162845.1, 392 aa)
- BirA2, Biotin-protein ligase (COG0340; EC 6.3.4.15): JRG66_RS10635 (WP_265162747.1, 244 aa)
Not found in this genome: BioW (COG1424), BioD (COG0132), BioB (COG0502)
